Organism: Chlamydomonas reinhardtii
Source: MapMan bin assignment (MapMan 3, JGI v5.5)

Genes assigned to this bin (1):
- CHLRE_12g483950v5 (uncharacterized protein)

MapMan bin: TCA / organic transformation > TCA > malate DH;gluconeogenesis / glyoxylate cycle > malate dehydrogenase
Parent bin: TCA / organic transformation > TCA > malate DH;gluconeogenesis / glyoxylate cycle
